Pathway: Selenocompound metabolism - Microbacterium terricola
KEGG pathway mtec00450
Organism: Microbacterium terricola (Prokaryotes > Bacteria > Actinomycetota > Microbacterium)
Projected from a reference pathway through KEGG orthologs, so not all of it need apply to this organism.
Only part of this genome's gene assignments is listed here.
Class: Metabolism > Metabolism of other amino acids

Reactions
- L-Selenocysteine => L-Alanine + Hydrogen selenide. L-Selenocysteine + Reduced acceptor <=> Hydrogen selenide + L-Alanine + Acceptor (R03599, EC 4.4.1.16). Catalysed by cysteine desulfurase / selenocysteine lyase: OAU46_14170.
- Selenate => Adenylyl selenate. ATP + Selenate <=> Diphosphate + Adenylyl selenate (R04929, EC 2.7.7.4). Catalysed by sulfate adenylyltransferase subunit 1: OAU46_00090; sulfate adenylyltransferase subunit 2: cysD (OAU46_00095).
- L-Selenocysteine => L-Selenocystathionine. O-Phosphorylhomoserine + L-Selenocysteine <=> L-Selenocystathionine + Orthophosphate (R04944, EC 2.5.1.48). Catalysed by cystathionine gamma-synthase: OAU46_02050.
- L-Selenocystathionine => Selenohomocysteine. L-Selenocystathionine + H2O <=> Selenohomocysteine + Ammonia + Pyruvate (R04941, EC 4.4.1.13). Catalysed by cysteine-S-conjugate beta-lyase: OAU46_08895.
- Selenohomocysteine => L-Selenomethionine. Selenohomocysteine + 5-Methyltetrahydropteroyltri-L-glutamate <=> L-Selenomethionine + Tetrahydropteroyltri-L-glutamate (R09365, EC 2.1.1.13, 2.1.1.14). Catalysed by 5-methyltetrahydrofolate--homocysteine methyltransferase: metH (OAU46_02800); 5-methyltetrahydropteroyltriglutamate--homocysteine methyltransferase: metE (OAU46_09945).
- L-Selenomethionine => Selenomethionyl-tRNA(Met). ATP + L-Selenomethionine + tRNA(Met) <=> AMP + Diphosphate + Selenomethionyl-tRNA(Met) (R04773, EC 6.1.1.10). Catalysed by methionyl-tRNA synthetase: metG (OAU46_05525).
- L-Selenocysteine => L-Selenocystathionine. O-Succinyl-L-homoserine + L-Selenocysteine <=> L-Selenocystathionine + Succinate (R04946, EC 2.5.1.48). Catalysed by cystathionine gamma-synthase: OAU46_02050.
- Selenite => Hydrogen selenide. Hydrogen selenide + 3 NADP+ + 3 H2O <=> Selenite + 3 NADPH + 5 H+ (R03596, EC 1.8.1.9). Catalysed by thioredoxin reductase (NADPH): trxB (OAU46_14655).
- Methylselenic acid => Methaneselenol. 2 NADPH + 2 H+ + Methylselenic acid <=> 2 NADP+ + 2 H2O + Methaneselenol (R09372, EC 1.8.1.9). Catalysed by thioredoxin reductase (NADPH): trxB.
